Membrane Lipid Metabolism in Desulfotomaculum gibsoniae DSM 7213
Subsystem of EMBL GEMs Desulfotomaculum gibsoniae DSM 7213, a genome-scale metabolic model of Desulfotomaculum gibsoniae DSM 7213. It holds 51 reactions and 33 genes.
The model file names no subsystems; reactions are grouped by the subsystem or pathway that their identifiers have in BiGG, VMH, KEGG or MetaCyc, so a group may be only a fragment of its pathway.

reaction | equation | compartment | EC | gene rule | PMID
ACOAD1f: Acyl-CoA dehydrogenase (butanoyl-CoA) | Butanoyl-CoA + FAD <-> Crotonoyl-CoA + FADH2 | cytosol | 1.3.99.3 | WP_006523502.1 or WP_006523512.1 or WP_006523690.1 | -
ECOAH1: 3-hydroxyacyl-CoA dehydratase (3-hydroxybutanoyl-CoA) | (S)-3-Hydroxybutanoyl-CoA <-> Crotonoyl-CoA + H2O | cytosol | 4.2.1.55 | WP_006521850.1 or WP_006522553.1 or WP_006522593.1 or WP_006523470.1 or WP_006523497.1 or WP_006523500.1 or WP_006523797.1 | -
ACOAD2f: Acyl-CoA dehydrogenase (hexanoyl-CoA) | FAD + Hexanoyl-CoA (n-C6:0CoA) <-> FADH2 + Trans-Hex-2-enoyl-CoA | cytosol | 1.3.99.3 | WP_006523502.1 or WP_006523512.1 or WP_006523690.1 | -
ECOAH2: 3-hydroxyacyl-CoA dehydratase (3-hydroxyhexanoyl-CoA) | (S)-3-Hydroxyhexanoyl-CoA <-> H2O + Trans-Hex-2-enoyl-CoA | cytosol | 4.2.1.74 | WP_006521850.1 or WP_006522411.1 or WP_006522553.1 or WP_006522593.1 or WP_006523470.1 or WP_006523497.1 or WP_006523500.1 or WP_006523797.1 or WP_015618009.1 | -
ACOAD3f: Acyl-CoA dehydrogenase (octanoyl-CoA) | FAD + Octanoyl-CoA (n-C8:0CoA) <-> FADH2 + Trans-Oct-2-enoyl-CoA | cytosol | 1.3.99.3 | WP_006523512.1 or WP_006523690.1 | -
ECOAH3: 3-hydroxyacyl-CoA dehydratase (3-hydroxyoctanoyl-CoA) | (S)-3-Hydroxyoctanoyl-CoA <-> H2O + Trans-Oct-2-enoyl-CoA | cytosol | 4.2.1.74 | WP_006521850.1 or WP_006522411.1 or WP_006522553.1 or WP_006522593.1 or WP_006523470.1 or WP_006523497.1 or WP_006523500.1 or WP_006523797.1 or WP_015618009.1 | -
ACOAD5f: Acyl-CoA dehydrogenase (dodecanoyl-CoA) | Dodecanoyl-CoA (n-C12:0CoA) + FAD -> Trans-Dodec-2-enoyl-CoA + FADH2 | cytosol | 1.3.99.3 | WP_006523512.1 or WP_006523690.1 | -
ECOAH5: 3-hydroxyacyl-CoA dehydratase (3-hydroxydodecanoyl-CoA) | (S)-3-Hydroxydodecanoyl-CoA <-> Trans-Dodec-2-enoyl-CoA + H2O | cytosol | 4.2.1.74 | WP_006521850.1 or WP_006522553.1 or WP_006522593.1 or WP_006523470.1 or WP_006523497.1 or WP_006523500.1 or WP_006523797.1 | -
ACOAD6f: Acyl-CoA dehydrogenase (tetradecanoyl-CoA) | FAD + Tetradecanoyl-CoA (n-C14:0CoA) <-> FADH2 + Trans-Tetradec-2-enoyl-CoA | cytosol | 1.3.99.3 | WP_006523512.1 or WP_006523690.1 | -
CTECOAI6: 3-cis-2-trans-enoyl-CoA isomerase | Tetradecenoyl-CoA (n-C14:1CoA) <-> Trans-Tetradec-2-enoyl-CoA | cytosol | 5.3.3.8 | WP_006521529.1 or WP_006521850.1 or WP_006522553.1 or WP_006522593.1 or WP_006523497.1 or WP_006523500.1 or WP_006523797.1 | -
ECOAH6: 3-hydroxyacyl-CoA dehydratase (3-hydroxytetradecanoyl-CoA) | (S)-3-Hydroxytetradecanoyl-CoA <-> H2O + Trans-Tetradec-2-enoyl-CoA | cytosol | 4.2.1.74 | WP_006521850.1 or WP_006522411.1 or WP_006522553.1 or WP_006522593.1 or WP_006523470.1 or WP_006523497.1 or WP_006523500.1 or WP_006523797.1 or WP_015618009.1 | -
ACOAD8f: Acyl-CoA dehydrogenase (octadecanoyl-CoA) | FAD + Stearoyl-CoA (n-C18:0CoA) <-> FADH2 + Trans-Octadec-2-enoyl-CoA | cytosol | - | WP_006523512.1 or WP_006523690.1 | -
CTECOAI8: 3-cis-2-trans-enoyl-CoA isomerase | Octadecenoyl-CoA (n-C18:1CoA) <-> Trans-Octadec-2-enoyl-CoA | cytosol | 5.3.3.8 | WP_006521529.1 or WP_006521850.1 or WP_006522553.1 or WP_006522593.1 or WP_006523497.1 or WP_006523500.1 or WP_006523797.1 | -
ECOAH8: 3-hydroxyacyl-CoA dehydratase (3-hydroxyoctadecanoyl-CoA) | (S)-3-Hydroxyoctadecanoyl-CoA <-> H2O + Trans-Octadec-2-enoyl-CoA | cytosol | 4.2.1.134 | WP_006521850.1 or WP_006522553.1 or WP_006522593.1 or WP_006523497.1 or WP_006523500.1 or WP_006523797.1 | -
CTECOAI7: 3-cis-2-trans-enoyl-CoA isomerase | Hexadecenoyl-CoA (n-C16:1CoA) <-> Trans-Hexadec-2-enoyl-CoA | cytosol | 5.3.3.8 | WP_006521529.1 or WP_006521850.1 or WP_006522553.1 or WP_006522593.1 or WP_006523497.1 or WP_006523500.1 or WP_006523797.1 | -
ACOAD7f: Acyl-CoA dehydrogenase (hexadecanoyl-CoA) | FAD + Palmitoyl-CoA (n-C16:0CoA) <-> FADH2 + Trans-Hexadec-2-enoyl-CoA | cytosol | 1.3.99.3 | WP_006523512.1 or WP_006523690.1 | -
ECOAH7: 3-hydroxyacyl-CoA dehydratase (3-hydroxyhexadecanoyl-CoA) | (S)-3-Hydroxyhexadecanoyl-CoA <-> H2O + Trans-Hexadec-2-enoyl-CoA | cytosol | 4.2.1.74 | WP_006521850.1 or WP_006522411.1 or WP_006522553.1 or WP_006522593.1 or WP_006523470.1 or WP_006523497.1 or WP_006523500.1 or WP_006523797.1 or WP_015618009.1 | -
ACACT1r: Acetyl-CoA C-acetyltransferase | 2 Acetyl-CoA <-> Acetoacetyl-CoA + CoA | cytosol | 2.3.1.9 | WP_006521848.1 or WP_006522256.1 or WP_006522551.1 or WP_006523338.1 or WP_006523509.1 or WP_041285128.1 | -
HACD1: 3-hydroxyacyl-CoA dehydrogenase (acetoacetyl-CoA) | Acetoacetyl-CoA + H+ + NADH <-> (S)-3-Hydroxybutanoyl-CoA + NAD+ | cytosol | 1.1.1.35 | WP_006522708.1 or WP_006523797.1 or WP_041285459.1 or WP_041285817.1 | -
HACD1i: 3-hydroxyacyl-CoA dehydrogenase (acetoacetyl-CoA) | (S)-3-Hydroxybutanoyl-CoA + NAD+ -> Acetoacetyl-CoA + H+ + NADH | cytosol | 1.1.1.35 | WP_006521529.1 or WP_006523511.1 or WP_006523797.1 | -
KAT1: 3-ketoacyl-CoA thiolase | Acetoacetyl-CoA + CoA -> 2 Acetyl-CoA | cytosol | 2.3.1.9 | WP_006521848.1 | -
ACACT2r: Acetyl-CoA C-acyltransferase (butanoyl-CoA) (r) | Acetyl-CoA + Butanoyl-CoA <-> 3-Oxohexanoyl-CoA + CoA | cytosol | 2.3.1.9 | WP_006521848.1 or WP_006522256.1 or WP_006522551.1 or WP_006522831.1 | -
HACD2: 3-hydroxyacyl-CoA dehydrogenase (3-oxohexanoyl-CoA) | 3-Oxohexanoyl-CoA + H+ + NADH <-> (S)-3-Hydroxyhexanoyl-CoA + NAD+ | cytosol | 1.1.1.35 | WP_006522708.1 or WP_006522830.1 or WP_006523797.1 or WP_041285459.1 or WP_041285817.1 | -
HACD2i: 3-hydroxyacyl-CoA dehydrogenase (3-oxohexanoyl-CoA) | (S)-3-Hydroxyhexanoyl-CoA + NAD+ -> 3-Oxohexanoyl-CoA + H+ + NADH | cytosol | 1.1.1.35 | WP_006521529.1 or WP_006523511.1 or WP_006523797.1 | -
ACACT3r: Acetyl-CoA C-acyltransferase (hexanoyl-CoA) (r) | Acetyl-CoA + Hexanoyl-CoA (n-C6:0CoA) <-> 3-Oxooctanoyl-CoA + CoA | cytosol | 2.3.1.9 | WP_006521848.1 or WP_006522256.1 or WP_006522831.1 | -
HACD3: 3-hydroxyacyl-CoA dehydrogenase (3-oxooctanoyl-CoA) | 3-Oxooctanoyl-CoA + H+ + NADH <-> (S)-3-Hydroxyoctanoyl-CoA + NAD+ | cytosol | 1.1.1.35 | WP_006522708.1 or WP_006522830.1 or WP_006523797.1 or WP_041285459.1 or WP_041285817.1 | -
HACD3i: 3-hydroxyacyl-CoA dehydrogenase (3-oxooctanoyl-CoA) | (S)-3-Hydroxyoctanoyl-CoA + NAD+ -> 3-Oxooctanoyl-CoA + H+ + NADH | cytosol | 1.1.1.35 | WP_006521529.1 or WP_006523511.1 or WP_006523797.1 | -
ACACT4r: Acetyl-CoA C-acyltransferase (octanoyl-CoA) (r) | Acetyl-CoA + Octanoyl-CoA (n-C8:0CoA) <-> 3-Oxodecanoyl-CoA + CoA | cytosol | 2.3.1.9 | WP_006521848.1 or WP_006522256.1 or WP_006522831.1 | -
HACD4: 3-hydroxyacyl-CoA dehydrogenase (3-oxodecanoyl-CoA) | 3-Oxodecanoyl-CoA + H+ + NADH <-> (S)-3-Hydroxydecanoyl-CoA + NAD+ | cytosol | 1.1.1.35 | WP_006522708.1 or WP_006522830.1 or WP_006523797.1 or WP_041285459.1 or WP_041285817.1 | -
ECOAH4: 3-hydroxyacyl-CoA dehydratase (3-hydroxydecanoyl-CoA) | (S)-3-Hydroxydecanoyl-CoA <-> Trans-Dec-2-enoyl-CoA + H2O | cytosol | 4.2.1.74 | WP_006521850.1 or WP_006522411.1 or WP_006522553.1 or WP_006522593.1 or WP_006523470.1 or WP_006523497.1 or WP_006523500.1 or WP_006523797.1 or WP_015618009.1 | -
ACOAD4f: Acyl-CoA dehydrogenase (decanoyl-CoA) | Decanoyl-CoA (n-C10:0CoA) + FAD <-> Trans-Dec-2-enoyl-CoA + FADH2 | cytosol | 1.3.99.3 | WP_006523512.1 or WP_006523690.1 | -
HACD4i: 3-hydroxyacyl-CoA dehydrogenase (3-oxodecanoyl-CoA) | (S)-3-Hydroxydecanoyl-CoA + NAD+ -> 3-Oxodecanoyl-CoA + H+ + NADH | cytosol | 1.1.1.35 | WP_006521529.1 or WP_006523511.1 or WP_006523797.1 | -
ACACT6r: Acetyl-CoA C-acyltransferase (dodecanoyl-CoA) (r) | Acetyl-CoA + Dodecanoyl-CoA (n-C12:0CoA) <-> 3-Oxotetradecanoyl-CoA + CoA | cytosol | 2.3.1.9 | WP_006521848.1 or WP_006522256.1 | -
HACD6: 3-hydroxyacyl-CoA dehydrogenase (3-oxotetradecanoyl-CoA) | 3-Oxotetradecanoyl-CoA + H+ + NADH <-> (S)-3-Hydroxytetradecanoyl-CoA + NAD+ | cytosol | 1.1.1.35 | WP_006522708.1 or WP_006522830.1 or WP_006523797.1 or WP_041285459.1 or WP_041285817.1 | -
HACD6i: 3-hydroxyacyl-CoA dehydrogenase (3-oxotetradecanoyl-CoA) | (S)-3-Hydroxytetradecanoyl-CoA + NAD+ -> 3-Oxotetradecanoyl-CoA + H+ + NADH | cytosol | 1.1.1.35 | WP_006521529.1 or WP_006523511.1 or WP_006523797.1 | -
ACACT7r: Acetyl-CoA C-acyltransferase (tetradecanoyl-CoA) (r) | Acetyl-CoA + Tetradecanoyl-CoA (n-C14:0CoA) <-> 3-Oxohexadecanoyl-CoA + CoA | cytosol | 2.3.1.9 | WP_006521848.1 or WP_006522256.1 or WP_006522831.1 | -
HACD7: 3-hydroxyacyl-CoA dehydrogenase (3-oxohexadecanoyl-CoA) | 3-Oxohexadecanoyl-CoA + H+ + NADH <-> (S)-3-Hydroxyhexadecanoyl-CoA + NAD+ | cytosol | 1.1.1.35 | WP_006522708.1 or WP_006522830.1 or WP_006523797.1 or WP_041285459.1 or WP_041285817.1 | -
HACD7i: 3-hydroxyacyl-CoA dehydrogenase (3-oxohexadecanoyl-CoA) | (S)-3-Hydroxyhexadecanoyl-CoA + NAD+ -> 3-Oxohexadecanoyl-CoA + H+ + NADH | cytosol | 1.1.1.35 | WP_006521529.1 or WP_006523511.1 or WP_006523797.1 | -
ACACT8r: Acetyl-CoA acyltransferase (hexadecanoyl-CoA), (r) | 3-Oxooctadecanoyl-CoA + CoA <-> Acetyl-CoA + Palmitoyl-CoA (n-C16:0CoA) | cytosol | - | WP_006521848.1 or WP_006522256.1 | -
ACCOAC: Acetyl-CoA carboxylase | Acetyl-CoA + ATP + Bicarbonate -> ADP + H+ + Malonyl-CoA + Phosphate | cytosol | 6.4.1.2 | WP_006521132.1 and WP_006522585.1 | -
MCOATA: Malonyl-CoA-ACP transacylase | Acyl carrier protein + Malonyl-CoA <-> CoA + Malonyl-[acyl-carrier protein] | cytosol | 2.3.1.86 | WP_006523617.1 or (WP_006523617.1 and WP_006523619.1) | -
KAS14: Beta-ketoacyl-ACP synthase | Acetyl-ACP + H+ + Malonyl-[acyl-carrier protein] -> Acyl carrier protein + Acetoacetyl-ACP + CO2 | cytosol | 2.3.1.86 | WP_006523615.1 or WP_006523620.1 or (WP_006523615.1 and WP_006523620.1) | -
ACOATA: Acetyl-CoA ACP transacylase | Acyl carrier protein + Acetyl-CoA <-> Acetyl-ACP + CoA | cytosol | 2.3.1.86 | WP_006523615.1 or WP_006523620.1 | -
KAS15: Beta-ketoacyl-ACP synthase (2) | Acetyl-CoA + H+ + Malonyl-[acyl-carrier protein] -> Acetoacetyl-ACP + CO2 + CoA | cytosol | 2.3.1.180 | WP_006523615.1 or WP_006523620.1 or (WP_006523615.1 and WP_006523620.1) | -
KAS16: 3-hydroxy-myristoyl-ACP synthesis | Dodecanoyl-ACP (n-C12:0ACP) + 2 H+ + Malonyl-[acyl-carrier protein] + NADPH -> (R)-3-Hydroxytetradecanoyl-[acyl-carrier protein] + Acyl carrier protein + CO2 + NADP+ | cytosol | - | (WP_006523615.1 and WP_006523618.1 and WP_006523620.1) or (WP_006523615.1 and WP_006523620.1 and WP_006524103.1) | -
MACPD: Malonyl-ACP decarboxylase | H+ + Malonyl-[acyl-carrier protein] -> Acetyl-ACP + CO2 | cytosol | 4.1.1.87 | WP_006523615.1 or WP_006523620.1 | -
ACACT5r: Acetyl-CoA C-acyltransferase (decanoyl-CoA) (r) | 3-Oxododecanoyl-CoA + CoA -> Acetyl-CoA + Decanoyl-CoA (n-C10:0CoA) | cytosol | 2.3.1.9 | WP_006521848.1 or WP_006522256.1 | -
HACD5: 3-hydroxyacyl-CoA dehydrogenase (3-oxododecanoyl-CoA) | 3-Oxododecanoyl-CoA + H+ + NADH <-> (S)-3-Hydroxydodecanoyl-CoA + NAD+ | cytosol | 1.1.1.35 | WP_006522708.1 or WP_006522830.1 or WP_006523797.1 or WP_041285459.1 or WP_041285817.1 | -
HACD5i: 3-hydroxyacyl-CoA dehydrogenase (3-oxododecanoyl-CoA) | (S)-3-Hydroxydodecanoyl-CoA + NAD+ -> 3-Oxododecanoyl-CoA + H+ + NADH | cytosol | 1.1.1.35 | WP_006521529.1 or WP_006523511.1 or WP_006523797.1 | -
HACD8: 3-hydroxyacyl-CoA dehydrogenase (3-oxooctadecanoyl-CoA), peroxisomal | 3-Oxooctadecanoyl-CoA + H+ + NADH <-> (S)-3-Hydroxyoctadecanoyl-CoA + NAD+ | cytosol | 1.1.1.35 | WP_006522708.1 or WP_006523797.1 or WP_041285459.1 or WP_041285817.1 | -
HACD8i: 3-hydroxyacyl-CoA dehydrogenase (3-oxooctadecanoyl-CoA) | (S)-3-Hydroxyoctadecanoyl-CoA + NAD+ -> 3-Oxooctadecanoyl-CoA + H+ + NADH | cytosol | 1.1.1.35 | WP_006521529.1 or WP_006523797.1 | -

Genes: WP_006521848.1, WP_006522256.1, WP_006522551.1, WP_006523338.1, WP_006523509.1, WP_041285128.1, WP_006522831.1, WP_006521132.1, WP_006522585.1, WP_006523502.1, WP_006523512.1, WP_006523690.1, WP_006523615.1, WP_006523620.1, WP_006521529.1, WP_006521850.1, WP_006522553.1, WP_006522593.1, WP_006523497.1, WP_006523500.1, WP_006523797.1, WP_006523470.1, WP_006522411.1, WP_015618009.1, WP_006522708.1, WP_041285459.1, WP_041285817.1, WP_006523511.1, WP_006522830.1, WP_006523618.1, WP_006524103.1, WP_006523617.1, WP_006523619.1